N-acetylneuraminate metabolism in Rattus norvegicus

Class: Amino-sugar metabolism. Proteins placed by automatic annotation (unreviewed entries).

Member: N-acylneuraminate cytidylyltransferase (EC 2.7.7.43). Genes: Cmas (F7F0E0)
  an N-acylneuraminate + CTP = a CMP-N-acyl-beta-neuraminate + diphosphate [RHEA:11344]
Member: CMP-N-acetylneuraminate monooxygenase (EC 1.14.18.2). Genes: Cmah (F1LNX8)
  CMP-N-acetyl-beta-neuraminate + 2 Fe(II)-[cytochrome b5] + O2 + 2 H(+) = CMP-N-glycoloyl-beta-neuraminate + 2 Fe(III)-[cytochrome b5] + H2O [RHEA:16145]
